Organism: Algicella marina 9Alg 56, genome GCF_009931615.1 (Alphaproteobacteria); 9 of 12 orthologous groups of one pathway present.

- CpaA, Flp/Tad pilus assembly peptidase CpaA/TadV (COG4960): GO499_RS19545 (WP_161863765.1, 164 aa)
- CpaB, Flp/Tad pilus assembly protein CpaB/RcpC (COG3745): GO499_RS19590 (WP_161863774.1, 279 aa)
- CpaC, Flp/Tad pilus assembly secretin CpaC/RcpA (COG4964): GO499_RS19585 (WP_161863773.1, 458 aa)
- CpaE, Flp/Tad pilus assembly ATPase CpaE/TadZ, contains N-terminal REC/TadZ_N domain (COG4963): GO499_RS19575 (WP_161863771.1, 408 aa)
- CpaF, Flp/Tad pilus assembly ATPase CpaF/TadA (COG4962): GO499_RS04110 (WP_161860994.1, 327 aa), GO499_RS19570 (WP_161863770.1, 476 aa)
- TadB, Flp/Tad pilus assembly platform protein TadB (COG4965): GO499_RS19565 (WP_161863769.1, 320 aa)
- TadC, Flp/Tad pilus assembly platform protein TadC (COG2064): GO499_RS19560 (WP_161863768.1, 324 aa)
- TadD, Flp/Tad pilus assembly pilotin TadD, contains TPR repeats (COG5010): GO499_RS13055 (WP_161862591.1, 180 aa), GO499_RS18435 (WP_161863564.1, 565 aa), GO499_RS19550 (WP_161863766.1, 288 aa), GO499_RS19555 (WP_161863767.1, 172 aa)
- TadE, Flp/Tad pilus assembly protein TadE/TadG (TadG includes C-terminal von Willebrand factor A (vWFA) domain) (COG4961): GO499_RS00475 (WP_161860334.1, 142 aa), GO499_RS08680 (WP_161861835.1, 184 aa), GO499_RS08685 (WP_161861836.1, 220 aa), GO499_RS12760 (WP_161862537.1, 547 aa), GO499_RS13660 (WP_284154747.1, 134 aa)
Not found in this genome: Flp (COG3847), RcpB (COG6008), TadF (COG6007)

Pathway or system: Flp/Tad pili.
